N-glycan metabolism in Camelus dromedarius
Subsystem of 9838 (GEMsforTrophicLevels), a genome-scale metabolic model of Camelus dromedarius. It holds 95 reactions and 72 genes.

1. Dolichyl-Diphosphate Phosphohydrolase, EC 3.6.1.43
   dolichyl-diphosphate + H2O → dolichyl-phosphate + H+ + Pi  (cytosol)
   Genes: DOLPP1

2. HMR_7264, EC 2.7.8.15
   dolichyl-phosphate + UDP-N-acetylglucosamine → N-acetyl-D-glucosaminyldiphosphodolichol + UMP  (cytosol)
   Genes: DPAGT1

3. HMR_7265, EC 2.4.1.141
   N-acetyl-D-glucosaminyldiphosphodolichol + UDP-N-acetylglucosamine → H+ + N,N-chitobiosyldiphosphodolichol + UDP  (cytosol)
   Genes: ALG14 or ENSCDRG00005007576

4. HMR_7266, EC 2.4.1.142
   GDP-mannose + N,N-chitobiosyldiphosphodolichol → beta-D-mannosyldiacetylchitobiosyldiphosphodolichol + GDP + H+  (cytosol)
   Genes: ALG1

5. HMR_7267, EC 2.4.1.132
   beta-D-mannosyldiacetylchitobiosyldiphosphodolichol + GDP-mannose → alpha-D-mannosyl-beta-D-mannosyl-diacetylchitobiosyldiphosphodolichol + GDP + H+  (cytosol)
   Genes: ALG2

6. HMR_7268, EC 2.4.1.257
   alpha-D-mannosyl-beta-D-mannosyl-diacetylchitobiosyldiphosphodolichol + GDP-mannose → G00005 + GDP + H+  (cytosol)
   Genes: ALG2

7. HMR_7269, EC 2.4.1.131
   G00005 + GDP-mannose → G10526 + GDP + H+  (cytosol)
   Genes: ALG11

8. HMR_7270, EC 2.4.1.131
   G10526 + GDP-mannose → G00006 + GDP + H+  (cytosol)
   Genes: ALG11

9. HMR_7271, EC 2.4.1.83
   dolichyl-phosphate + GDP-mannose → dolichyl-phosphate-D-mannose + GDP  (cytosol)
   Genes: (DPM3 and DPM2 and DPM1) or ALG12

10. UDPglucose:Dolichyl-Phosphate Beta-D-Glucosyltransferase (Liver), EC 2.4.1.117
   dolichyl-phosphate + UDP-glucose → UDP + dolichyl-D-glucosyl-phosphate  (cytosol)
   Genes: ALG5
   Evidence: PMID 8280060

11. Dolichyl Beta-D-Glucosyl Phosphate Flippase (Liver)
   dolichyl-D-glucosyl-phosphate [cytosol] → dolichyl-D-glucosyl-phosphate [endoplasmic reticulum]
   Evidence: PMID 12137737

12. HMR_7279, EC 2.4.1.267
   dolichyl-D-glucosyl-phosphate + G00007 → dolichyl-phosphate + G10598 + H+  (endoplasmic reticulum)
   Genes: ALG6

13. HMR_7261, EC 2.4.1.256
   dolichyl-phosphate + H2O → dolichol + Pi  (endoplasmic reticulum)
   Genes: ENSCDRG00005016374

14. Dolichol Diffusion, Human (Uterus), EC 3.6.1.43
   dolichol [endoplasmic reticulum] ⇌ dolichol [cytosol]

15. HMR_7263, EC 2.7.1.108
   CTP + dolichol → CDP + dolichyl-phosphate + H+  (cytosol)
   Genes: DOLK

16. UDPglucose:Dolichyl-Phosphate Beta-D-Glucosyltransferase, EC 2.4.1.117
   dolichyl-phosphate + UDP-glucose → dolichyl-D-glucosyl-phosphate + UDP  (endoplasmic reticulum)
   Genes: ALG5

17. HMR_7280, EC 2.4.1.265
   dolichyl-D-glucosyl-phosphate + G10598 → dolichyl-phosphate + G10599 + H+  (endoplasmic reticulum)
   Genes: ALG8

18. HMR_7281, EC 2.4.1.256
   dolichyl-D-glucosyl-phosphate + G10599 → (Glc)3 (GlcNAc)2 (Man)9 (PP-Dol)1 + dolichyl-phosphate + H+  (endoplasmic reticulum)
   Genes: ALG8 or ENSCDRG00005016374

19. HMR_7285, EC 2.4.99.18
   (Glc)3 (GlcNAc)2 (Man)9 (PP-Dol)1 + [protein]-L-asparagine → (alpha-D-Glucosyl)3-(alpha-D-mannosyl)8-beta-D-mannosyl-diacetylchitobiosyl-L-asparagine (protein) + dolichyl-diphosphate + H+  (endoplasmic reticulum)
   Genes: (DAD1 and DDOST and RPN1 and STT3A and RPN2) or (DAD1 and DDOST and STT3B and RPN1 and RPN2 and TUSC3)

20. HMR_7286, EC 3.2.1.106
   (alpha-D-Glucosyl)3-(alpha-D-mannosyl)8-beta-D-mannosyl-diacetylchitobiosyl-L-asparagine (protein) + H2O → (alpha-D-Glucosyl)2-(alpha-D-mannosyl)8-beta-D-mannosyl-diacetylchitobiosyl-L-asparagine (protein) + glucose  (endoplasmic reticulum)
   Genes: MOGS

21. HMR_7287, EC 3.2.1.84
   (alpha-D-Glucosyl)2-(alpha-D-mannosyl)8-beta-D-mannosyl-diacetylchitobiosyl-L-asparagine (protein) + H2O → (alpha-D-Glucosyl)-(alpha-D-mannosyl)8-beta-D-mannosyl-diacetylchitobiosyl-L-asparagine (protein) + glucose  (endoplasmic reticulum)
   Genes: GANAB

22. HMR_7288
   (alpha-D-Glucosyl)-(alpha-D-mannosyl)8-beta-D-mannosyl-diacetylchitobiosyl-L-asparagine (protein) + H2O → glucosyl-(alpha-D-mannosyl)7-beta-D-mannosyl-diacetylchitobiosyl-L-asparagine, isoform C (protein) + mannose  (endoplasmic reticulum)

23. HMR_7291, EC 3.2.1.113
   glucosyl-(alpha-D-mannosyl)7-beta-D-mannosyl-diacetylchitobiosyl-L-asparagine, isoform C (protein) + H2O → glucosyl-(alpha-D-mannosyl)6-beta-D-mannosyl-diacetylchitobiosyl-L-asparagine (protein) + mannose  (endoplasmic reticulum)
   Genes: MAN1A1 or MAN1A2 or MAN1C1 or ENSCDRG00005022259 or MAN1B1

24. HMR_7289, EC 3.2.1.113
   (alpha-D-Glucosyl)-(alpha-D-mannosyl)8-beta-D-mannosyl-diacetylchitobiosyl-L-asparagine (protein) + H2O → glucosyl-(alpha-D-mannosyl)7-beta-D-mannosyl-diacetylchitobiosyl-L-asparagine, isoform B (protein) + mannose  (endoplasmic reticulum)
   Genes: MAN1A1 or MAN1A2 or MAN1C1 or ENSCDRG00005022259 or MAN1B1

25. HMR_7292
   glucosyl-(alpha-D-mannosyl)7-beta-D-mannosyl-diacetylchitobiosyl-L-asparagine, isoform B (protein) + H2O → glucosyl-(alpha-D-mannosyl)6-beta-D-mannosyl-diacetylchitobiosyl-L-asparagine (protein) + mannose  (endoplasmic reticulum)

26. HMR_7290
   (alpha-D-Glucosyl)-(alpha-D-mannosyl)8-beta-D-mannosyl-diacetylchitobiosyl-L-asparagine (protein) + H2O → (alpha-D-mannosyl)8-beta-D-mannosyl-diacetylchitobiosyl-L-asparagine (protein) + glucose  (endoplasmic reticulum)

27. HMR_7293, EC 3.2.1.113
   (alpha-D-mannosyl)8-beta-D-mannosyl-diacetylchitobiosyl-L-asparagine (protein) + H2O → (alpha-D-mannosyl)7-beta-D-mannosyl-diacetylchitobiosyl-L-asparagine, isoform B (protein) + mannose  (endoplasmic reticulum)
   Genes: MAN1A1 or MAN1A2 or MAN1C1 or ENSCDRG00005022259 or MAN1B1

28. HMR_8691
   dolichyl-diphosphate + H2O → dolichyl-phosphate + H+ + Pi  (endoplasmic reticulum)
   Genes: DOLPP1

29. HMR_8692
   dolichyl-D-glucosyl-phosphate + H2O → dolichyl-phosphate + glucose + H+  (endoplasmic reticulum)

30. HMR_7274, EC 2.4.1.258
   dolichyl-phosphate-D-mannose + G00006 → dolichyl-phosphate + G10595 + H+  (endoplasmic reticulum)
   Genes: ALG3

31. HMR_7275, EC 2.4.1.259
   dolichyl-phosphate-D-mannose + G10595 → dolichyl-phosphate + G10596 + H+  (endoplasmic reticulum)
   Genes: (DPM3 and DPM2 and DPM1) or ALG9

32. HMR_7276, EC 2.4.1.260
   dolichyl-phosphate-D-mannose + G10596 → dolichyl-phosphate + G10597 + H+  (endoplasmic reticulum)
   Genes: ALG3 or ALG12

33. HMR_7277, EC 2.4.1.261
   dolichyl-phosphate-D-mannose + G10597 → dolichyl-phosphate + G00007 + H+  (endoplasmic reticulum)
   Genes: ALG9

34. HMR_7301
   (alpha-D-Glucosyl)3-(alpha-D-mannosyl)8-beta-D-mannosyl-diacetylchitobiosyl-L-asparagine (protein) + 4 H2O → (alpha-D-mannosyl)7-beta-D-mannosyl-diacetylchitobiosyl-L-asparagine, isoform A (protein) + 3 glucose + mannose  (Golgi apparatus)

35. HMR_7310, EC 3.2.1.113
   (alpha-D-mannosyl)7-beta-D-mannosyl-diacetylchitobiosyl-L-asparagine, isoform A (protein) + H2O → (alpha-D-mannosyl)6-beta-D-mannosyl-diacetylchitobiosyl-L-asparagine (protein) (A) + mannose  (Golgi apparatus)
   Genes: MAN1A1 or MAN1A2 or MAN1C1 or ENSCDRG00005022259 or MAN1B1

36. HMR_7315, EC 3.2.1.113
   (alpha-D-mannosyl)6-beta-D-mannosyl-diacetylchitobiosyl-L-asparagine (protein) (A) + H2O → (alpha-D-mannosyl)5-beta-D-mannosyl-diacetylchitobiosyl-L-asparagine (protein) (C) + mannose  (Golgi apparatus)
   Genes: MAN1A1 or MAN1A2 or MAN1C1 or ENSCDRG00005022259 or MAN1B1

37. HMR_7320, EC 3.2.1.113
   (alpha-D-mannosyl)5-beta-D-mannosyl-diacetylchitobiosyl-L-asparagine (protein) (C) + H2O → (alpha-D-mannosyl)4-beta-D-mannosyl-diacetylchitobiosyl-L-asparagine (protein) + mannose  (Golgi apparatus)
   Genes: MAN1A1 or MAN1A2 or MAN1C1 or ENSCDRG00005022259 or MAN1B1

38. HMR_7323, EC 2.4.1.101
   (alpha-D-mannosyl)4-beta-D-mannosyl-diacetylchitobiosyl-L-asparagine (protein) + UDP-N-acetylglucosamine → H+ + nm4masn + UDP  (Golgi apparatus)
   Genes: MGAT1

39. HMR_7324, EC 3.2.1.114
   2 H2O + nm4masn → 2 mannose + nm2masn  (Golgi apparatus)
   Genes: MAN2A1 or MAN2A2

40. HMR_7325, EC 2.4.1.143
   nm2masn + UDP-N-acetylglucosamine → H+ + n2m2masn + UDP  (Golgi apparatus)
   Genes: MGAT2

41. HMR_7326, EC 2.4.1.144
   n2m2masn + UDP-N-acetylglucosamine → H+ + n2m2nmasn + UDP  (Golgi apparatus)
   Genes: MGAT3

42. HMR_7327, EC 2.4.1.145
   n2m2masn + UDP-N-acetylglucosamine → G00020 + H+ + UDP  (Golgi apparatus)
   Genes: MGAT4C or MGAT4B or MGAT4A

43. HMR 7328, EC 2.4.1.155
   G00020 + UDP-N-acetylglucosamine → G00021 + H+ + UDP  (Golgi apparatus)
   Genes: MGAT5

44. Alpha-1, 6-Mannosyl-Glycoprotein 4-Beta-N-Acetylglucosaminyltransferase, EC 2.4.1.201
   G00021 + UDP-N-acetylglucosamine → G00022 + H+ + UDP  (Golgi apparatus)
   Genes: MGAT4C
   Evidence: PMID 10570912

45. HMR_7332, EC 2.4.1.68
   GDP-L-fucose + n2m2masn → fn2m2masn + GDP + H+  (Golgi apparatus)
   Genes: FUT8

46. HMR_7333, EC 2.4.1.38
   fn2m2masn + 2 UDP-galactose → 2 H+ + l2fn2m2masn + 2 UDP  (Golgi apparatus)
   Genes: B4GALT2 or B4GALT5 or B4GALT3 or B4GALT1

47. HMR_7334, EC 2.4.99.1
   2 CMP-N-acetylneuraminate + l2fn2m2masn → 2 CMP + 2 H+ + PA6  (Golgi apparatus)
   Genes: ST6GAL1 or ST6GAL2

48. HMR_8693, EC 2.4.1.145
   n2m2masn + UDP-N-acetylglucosamine → H+ + n3m2masn + UDP  (Golgi apparatus)
   Genes: MGAT4C or MGAT4B or MGAT4A

49. HMR_8694, EC 2.4.1.155
   n3m2masn + UDP-N-acetylglucosamine → H+ + n4m2masn + UDP  (Golgi apparatus)
   Genes: MGAT5

50. HMR_8695
   n4m2masn + UDP-N-acetylglucosamine → H+ + n5m2masn + UDP  (Golgi apparatus)

51. HMR_7313, EC 3.2.1.113
   (alpha-D-mannosyl)7-beta-D-mannosyl-diacetylchitobiosyl-L-asparagine, isoform A (protein) + H2O → (alpha-D-mannosyl)6-beta-D-mannosyl-diacetylchitobiosyl-L-asparagine (protein) (C) + mannose  (Golgi apparatus)
   Genes: MAN1A1 or MAN1A2 or MAN1C1 or ENSCDRG00005022259 or MAN1B1

52. HMR_7319, EC 3.2.1.113
   (alpha-D-mannosyl)6-beta-D-mannosyl-diacetylchitobiosyl-L-asparagine (protein) (C) + H2O → (alpha-D-mannosyl)5-beta-D-mannosyl-diacetylchitobiosyl-L-asparagine (protein) (C) + mannose  (Golgi apparatus)
   Genes: MAN1A1 or MAN1A2 or MAN1C1 or ENSCDRG00005022259 or MAN1B1

53. HMR_7302
   (alpha-D-Glucosyl)2-(alpha-D-mannosyl)8-beta-D-mannosyl-diacetylchitobiosyl-L-asparagine (protein) + 3 H2O → (alpha-D-mannosyl)7-beta-D-mannosyl-diacetylchitobiosyl-L-asparagine, isoform A (protein) + 2 glucose + mannose  (Golgi apparatus)

54. HMR_7303
   (alpha-D-Glucosyl)-(alpha-D-mannosyl)8-beta-D-mannosyl-diacetylchitobiosyl-L-asparagine (protein) + 2 H2O → (alpha-D-mannosyl)7-beta-D-mannosyl-diacetylchitobiosyl-L-asparagine, isoform A (protein) + glucose + mannose  (Golgi apparatus)

55. HMR_7304
   glucosyl-(alpha-D-mannosyl)7-beta-D-mannosyl-diacetylchitobiosyl-L-asparagine, isoform C (protein) + 2 H2O → (alpha-D-mannosyl)6-beta-D-mannosyl-diacetylchitobiosyl-L-asparagine (protein) (C) + glucose + mannose  (Golgi apparatus)

56. HMR_7305
   glucosyl-(alpha-D-mannosyl)7-beta-D-mannosyl-diacetylchitobiosyl-L-asparagine, isoform B (protein) + 2 H2O → (alpha-D-mannosyl)6-beta-D-mannosyl-diacetylchitobiosyl-L-asparagine (protein) (B2) + glucose + mannose  (Golgi apparatus)

57. HMR_7317, EC 3.2.1.113
   (alpha-D-mannosyl)6-beta-D-mannosyl-diacetylchitobiosyl-L-asparagine (protein) (B2) + H2O → (alpha-D-mannosyl)5-beta-D-mannosyl-diacetylchitobiosyl-L-asparagine (protein) (B1) + mannose  (Golgi apparatus)
   Genes: MAN1A1 or MAN1A2 or MAN1C1 or ENSCDRG00005022259 or MAN1B1

58. HMR_7321, EC 3.2.1.113
   (alpha-D-mannosyl)5-beta-D-mannosyl-diacetylchitobiosyl-L-asparagine (protein) (B1) + H2O → (alpha-D-mannosyl)4-beta-D-mannosyl-diacetylchitobiosyl-L-asparagine (protein) + mannose  (Golgi apparatus)
   Genes: MAN1A1 or MAN1A2 or MAN1C1 or ENSCDRG00005022259 or MAN1B1

59. HMR_7318, EC 3.2.1.113
   (alpha-D-mannosyl)6-beta-D-mannosyl-diacetylchitobiosyl-L-asparagine (protein) (B2) + H2O → (alpha-D-mannosyl)5-beta-D-mannosyl-diacetylchitobiosyl-L-asparagine (protein) (B2) + mannose  (Golgi apparatus)
   Genes: MAN1A1 or MAN1A2 or MAN1C1 or ENSCDRG00005022259 or MAN1B1

60. HMR_7322, EC 3.2.1.113
   (alpha-D-mannosyl)5-beta-D-mannosyl-diacetylchitobiosyl-L-asparagine (protein) (B2) + H2O → (alpha-D-mannosyl)4-beta-D-mannosyl-diacetylchitobiosyl-L-asparagine (protein) + mannose  (Golgi apparatus)
   Genes: MAN1A1 or MAN1A2 or MAN1C1 or ENSCDRG00005022259 or MAN1B1

61. HMR_7306
   glucosyl-(alpha-D-mannosyl)6-beta-D-mannosyl-diacetylchitobiosyl-L-asparagine (protein) + 2 H2O → (alpha-D-mannosyl)5-beta-D-mannosyl-diacetylchitobiosyl-L-asparagine (protein) (B1) + glucose + mannose  (Golgi apparatus)

62. HMR_7308, EC 3.2.1.113
   (alpha-D-mannosyl)8-beta-D-mannosyl-diacetylchitobiosyl-L-asparagine (protein) + H2O → (alpha-D-mannosyl)7-beta-D-mannosyl-diacetylchitobiosyl-L-asparagine, isoform A (protein) + mannose  (Golgi apparatus)
   Genes: MAN1A1 or MAN1A2 or MAN1C1 or ENSCDRG00005022259 or MAN1B1

63. HMR_7309, EC 3.2.1.113
   (alpha-D-mannosyl)8-beta-D-mannosyl-diacetylchitobiosyl-L-asparagine (protein) + H2O → (alpha-D-mannosyl)7-beta-D-mannosyl-diacetylchitobiosyl-L-asparagine, isoform C (protein) + mannose  (Golgi apparatus)
   Genes: MAN1A1 or MAN1A2 or MAN1C1 or ENSCDRG00005022259 or MAN1B1

64. HMR_7314, EC 3.2.1.113
   (alpha-D-mannosyl)7-beta-D-mannosyl-diacetylchitobiosyl-L-asparagine, isoform C (protein) + H2O → (alpha-D-mannosyl)6-beta-D-mannosyl-diacetylchitobiosyl-L-asparagine (protein) (C) + mannose  (Golgi apparatus)
   Genes: MAN1A1 or MAN1A2 or MAN1C1 or ENSCDRG00005022259 or MAN1B1

65. HMR_7311, EC 3.2.1.113
   (alpha-D-mannosyl)7-beta-D-mannosyl-diacetylchitobiosyl-L-asparagine, isoform B (protein) + H2O → (alpha-D-mannosyl)6-beta-D-mannosyl-diacetylchitobiosyl-L-asparagine (protein) (B1) + mannose  (Golgi apparatus)
   Genes: MAN1A1 or MAN1A2 or MAN1C1 or ENSCDRG00005022259 or MAN1B1

66. HMR_7316, EC 3.2.1.113
   (alpha-D-mannosyl)6-beta-D-mannosyl-diacetylchitobiosyl-L-asparagine (protein) (B1) + H2O → (alpha-D-mannosyl)5-beta-D-mannosyl-diacetylchitobiosyl-L-asparagine (protein) (B1) + mannose  (Golgi apparatus)
   Genes: MAN1A1 or MAN1A2 or MAN1C1 or ENSCDRG00005022259 or MAN1B1

67. HMR_7312, EC 3.2.1.113
   (alpha-D-mannosyl)7-beta-D-mannosyl-diacetylchitobiosyl-L-asparagine, isoform B (protein) + H2O → (alpha-D-mannosyl)6-beta-D-mannosyl-diacetylchitobiosyl-L-asparagine (protein) (B2) + mannose  (Golgi apparatus)
   Genes: MAN1A1 or MAN1A2 or MAN1C1 or ENSCDRG00005022259 or MAN1B1

68. HMR_7580, EC 3.2.1.51
   H2O + PA6 → 6-deoxy-L-galactose + de-Fuc form of PA6  (extracellular)
   Genes: FUCA1 or FUCA2

69. HMR_7582, EC 3.2.1.51
   H2O + PA6 → 6-deoxy-L-galactose + de-Fuc form of PA6  (lysosome)
   Genes: FUCA1 or FUCA2

70. HMR_7574, EC 3.5.1.26
   de-Fuc form of PA6 + H2O → [protein]-L-asparagine + de-Fuc form of PA6 (wo peptide linkage)  (lysosome)
   Genes: AGA

71. HMR_7575, EC 3.2.1.96
   de-Fuc form of PA6 (wo peptide linkage) + H2O → de-Fuc, GlcNAc removed PA6 (wo peptide linkage) + N-acetylglucosamine  (lysosome)
   Genes: ENGASE

72. HMR_7576, EC 3.4.16.5, 3.2.1.18, 3.2.1.23
   de-Fuc, GlcNAc removed PA6 (wo peptide linkage) + 2 H2O → l2n2m2mn + 2 N-acetylneuraminate  (lysosome)
   Genes: NEU4 or NEU3 or NEU2 or NEU1 or GLB1 or CTSA

73. HMR_7577, EC 3.1.6.4, 3.2.1.18, 3.2.1.23, 3.4.16.5
   2 H2O + l2n2m2mn → 2 galactose + n2m2mn  (lysosome)
   Genes: NEU1 and GLB1 and CTSA and ENSCDRG00005020434

74. HMR_7578, EC 3.2.1.52
   2 H2O + n2m2mn → (alpha-D-mannosyl)2-beta-D-mannosyl-N-acetylglucosamine + 2 N-acetylglucosamine  (lysosome)
   Genes: HEXB or HEXD or HEXA

75. HMR_7428, EC 3.2.1.24
   (alpha-D-mannosyl)2-beta-D-mannosyl-N-acetylglucosamine + 2 H2O → beta-1,4-mannose-N-acetylglucosamine + 2 mannose  (lysosome)
   Genes: ENSCDRG00005001469 or ENSCDRG00005001487 or ENSCDRG00005001505 or MAN2C1 or ENSCDRG00005007362 or MAN2B1

76. HMR_7429, EC 3.2.1.25
   beta-1,4-mannose-N-acetylglucosamine + H2O → mannose + N-acetylglucosamine  (lysosome)
   Genes: MANBA

77. HMR_7585, EC 3.5.1.26
   H2O + n2m2nmasn → [protein]-L-asparagine + n2m2nm  (lysosome)
   Genes: AGA

78. HMR_7586
   H2O + n2m2nm → n2m2nmn + N-acetylglucosamine  (lysosome)
   Genes: ENGASE

79. HMR_7587, EC 3.2.1.52
   3 H2O + n2m2nmn → (alpha-D-mannosyl)2-beta-D-mannosyl-N-acetylglucosamine + 3 N-acetylglucosamine  (lysosome)
   Genes: HEXB or HEXD or HEXA

80. Alpha-Mannosidase, EC 3.2.1.24
   2 H2O + (alpha-D-mannosyl)2-beta-D-mannosyl-N-acetylglucosamine → 2 mannose + beta-1,4-mannose-N-acetylglucosamine  (cytosol)
   Genes: MAN2C1

81. Endo-Beta-N-Acetylglucosaminidase, EC 3.2.1.96
   H2O + de-Fuc form of PA6 (wo peptide linkage) → N-acetylglucosamine + de-Fuc, GlcNAc removed PA6 (wo peptide linkage)  (cytosol)
   Genes: ENGASE
   Evidence: PMID 12114544

82. Sialidase, EC 3.2.1.18
   2 H2O + de-Fuc, GlcNAc removed PA6 (wo peptide linkage) → 2 N-acetylneuraminate + l2n2m2mn  (cytosol)
   Genes: NEU4 or NEU2
   Evidence: PMID 10191093

83. Endo-Beta-N-Acetylglucosaminidase, EC 3.2.1.96
   H2O + n2m2nm → N-acetylglucosamine + n2m2nmn  (cytosol)
   Genes: ENGASE
   Evidence: PMID 12114544

84. Endomannosidase (Glc1Man-Producing), Golgi Apparatus
   (alpha-D-Glucosyl)-(alpha-D-mannosyl)8-beta-D-mannosyl-diacetylchitobiosyl-L-asparagine (protein) + H2O → (alpha-D-mannosyl)7-beta-D-mannosyl-diacetylchitobiosyl-L-asparagine, isoform A (protein) + Glucose-1,3-Mannose Oligosaccharide  (Golgi apparatus)
   Evidence: PMID 11007802, 12770767

85. Endomannosidase (Glc2Man-Producing), Golgi Apparatus, EC 3.2.1.96
   (alpha-D-Glucosyl)2-(alpha-D-mannosyl)8-beta-D-mannosyl-diacetylchitobiosyl-L-asparagine (protein) + H2O → (alpha-D-mannosyl)7-beta-D-mannosyl-diacetylchitobiosyl-L-asparagine, isoform A (protein) + (2)[Glucose-1,3]-Mannose Oligosaccharide  (Golgi apparatus)
   Evidence: PMID 11007802, 12770767

86. Endomannosidase (Glc3Man-Producing), Golgi Apparatus, EC 3.2.1.96
   (alpha-D-Glucosyl)3-(alpha-D-mannosyl)8-beta-D-mannosyl-diacetylchitobiosyl-L-asparagine (protein) + H2O → (alpha-D-mannosyl)7-beta-D-mannosyl-diacetylchitobiosyl-L-asparagine, isoform A (protein) + Glucose-1,2-(2)[Glucose-1,3]-Mannose Oligosaccharide  (Golgi apparatus)
   Evidence: PMID 11007802, 12770767

87. Endomannosidase (M6Masnc-Producing), Golgi Apparatus, EC 3.2.1.96
   glucosyl-(alpha-D-mannosyl)7-beta-D-mannosyl-diacetylchitobiosyl-L-asparagine, isoform C (protein) + H2O → (alpha-D-mannosyl)6-beta-D-mannosyl-diacetylchitobiosyl-L-asparagine (protein) (C) + Glucose-1,3-Mannose Oligosaccharide  (Golgi apparatus)
   Evidence: PMID 11007802

88. Endomannosidase (M6Masnb2-Producing), Golgi Apparatus, EC 3.2.1.96
   glucosyl-(alpha-D-mannosyl)7-beta-D-mannosyl-diacetylchitobiosyl-L-asparagine, isoform B (protein) + H2O → (alpha-D-mannosyl)6-beta-D-mannosyl-diacetylchitobiosyl-L-asparagine (protein) (B2) + Glucose-1,3-Mannose Oligosaccharide  (Golgi apparatus)

89. Endomannosidase (M5Masnb1-Producing), Golgi Apparatus, EC 3.2.1.96
   glucosyl-(alpha-D-mannosyl)6-beta-D-mannosyl-diacetylchitobiosyl-L-asparagine (protein) + H2O → (alpha-D-mannosyl)5-beta-D-mannosyl-diacetylchitobiosyl-L-asparagine (protein) (B1) + Glucose-1,3-Mannose Oligosaccharide  (Golgi apparatus)

90. (2E, 6E)-Farnesyl Diphosphate Synthase, EC 2.5.1.10
   PPi + trans,trans,cis-geranyl-geranyl-pp ⇌ dimethylallyl-PP + farnesyl-PP  (cytosol)
   Genes: GGPS1 or FDPS
   Evidence: PMID 9741684, 9054372

91. Farnesyltranstransferase (Trans, Trans, Cis-Geranylgeranyl Diphosphate-Generating), EC 6.3.2.17
   farnesyl-PP + isopentenyl-pPP → PPi + trans,trans,cis-geranyl-geranyl-pp  (cytosol)

92. HMR_7254, EC 2.5.1.87
   16 isopentenyl-pPP + trans,trans,cis-geranyl-geranyl-pp → dehydrodolichol-diphosphate + 16 PPi  (cytosol)
   Genes: DHDDS

93. HMR_7258
   dehydrodolichol-diphosphate + H2O → dehydrodolichol-phosphate + H+ + Pi  (cytosol)

94. HMR_7259
   dehydrodolichol-phosphate + H2O → dehydrodolichol + Pi  (cytosol)

95. HMR_7260
   dehydrodolichol + H+ + NADPH → dolichol + NADP+  (cytosol)